Pathway: Alanine, aspartate and glutamate metabolism - Helicobacter felis
KEGG pathway hfe00250
Organism: Helicobacter felis (Prokaryotes > Bacteria > Campylobacterota > Helicobacter)
Genes are placed on KEGG's reference pathway by orthology. The organism may not use every step.
Class: Metabolism > Amino acid metabolism

GABA (gamma-Aminobutyrate) shunt (module M00027, complete in this genome)
1. L-Glutamate => 4-Aminobutanoate. L-Glutamate <=> 4-Aminobutanoate + CO2 (R00261, EC 4.1.1.15). Catalysed by glutamate decarboxylase: HFELIS_16480.
2. 4-Aminobutanoate <=> Succinate semialdehyde. 4-Aminobutanoate + 2-Oxoglutarate <=> Succinate semialdehyde + L-Glutamate (R01648, EC 2.6.1.19). Catalysed by 4-aminobutyrate aminotransferase: argD (HFELIS_10780).
3. Succinate semialdehyde => Succinate. Succinate semialdehyde + NAD+ + H2O <=> Succinate + NADH + H+ (R00713, EC 1.2.1.16). Catalysed by succinate-semialdehyde dehydrogenase / glutarate-semialdehyde dehydrogenase: HFELIS_10770. Alternatively: Succinate semialdehyde + NADP+ + H2O <=> Succinate + NADPH + H+ (R00714, EC 1.2.1.16, 1.2.1.79). Catalysed by succinate-semialdehyde dehydrogenase / glutarate-semialdehyde dehydrogenase: HFELIS_10770.

Further reactions
* L-Glutamate => L-Glutamine. ATP + L-Glutamate + Ammonia <=> ADP + Orthophosphate + L-Glutamine (R00253, EC 6.3.1.2). Catalysed by glutamine synthetase: glnA (HFELIS_13510).
* L-Glutamine => Ammonia + L-Glutamate. L-Glutamine + H2O <=> L-Glutamate + Ammonia (R00256, EC 6.3.5.5). Catalysed by carbamoyl-phosphate synthase large subunit: carB (HFELIS_12880); carbamoyl-phosphate synthase small subunit: carA (HFELIS_05040).
* L-Glutamine => Carbamoyl phosphate. 2 ATP + L-Glutamine + HCO3- + H2O <=> 2 ADP + Orthophosphate + L-Glutamate + Carbamoyl phosphate (R00575, EC 6.3.5.5). Catalysed by carbamoyl-phosphate synthase large subunit: carB; carbamoyl-phosphate synthase small subunit: carA.
* L-Glutamine => D-Glucosamine 6-phosphate. L-Glutamine + D-Fructose 6-phosphate <=> L-Glutamate + D-Glucosamine 6-phosphate (R00768, EC 2.6.1.16). Catalysed by glutamine---fructose-6-phosphate transaminase (isomerizing): glmS (HFELIS_11450).
* L-Glutamine => 5-Phosphoribosylamine. 5-Phosphoribosylamine + Diphosphate + L-Glutamate <=> L-Glutamine + 5-Phospho-alpha-D-ribose 1-diphosphate + H2O (R01072, EC 2.4.2.14). Catalysed by amidophosphoribosyltransferase: purF (HFELIS_06440).
* (S)-1-Pyrroline-5-carboxylate <=> L-Glutamate. (S)-1-Pyrroline-5-carboxylate + NAD+ + 2 H2O <=> L-Glutamate + NADH + H+ (R00707, EC 1.2.1.88). Catalysed by RHH-type transcriptional regulator, proline utilization regulon repressor / proline dehydrogenase / delta 1-pyrroline-5-carboxylate dehydrogenase: putA (HFELIS_12510).
* (S)-1-Pyrroline-5-carboxylate <=> L-Glutamate. (S)-1-Pyrroline-5-carboxylate + NADP+ + 2 H2O <=> L-Glutamate + NADPH + H+ (R00708, EC 1.2.1.88). Catalysed by RHH-type transcriptional regulator, proline utilization regulon repressor / proline dehydrogenase / delta 1-pyrroline-5-carboxylate dehydrogenase: putA.
* Pyruvate => L-Alanine. L-Alanine + NAD+ + H2O <=> Pyruvate + Ammonia + NADH + H+ (R00396, EC 1.4.1.1). Catalysed by alanine dehydrogenase: HFELIS_11490.
* L-Aspartate <=> Oxaloacetate. L-Aspartate + 2-Oxoglutarate <=> Oxaloacetate + L-Glutamate (R00355, EC 2.6.1.1). Catalysed by aspartate aminotransferase: aspB (HFELIS_01330).
* L-Asparagine => L-Aspartate. L-Asparagine + H2O <=> L-Aspartate + Ammonia (R00485, EC 3.5.1.1). Catalysed by L-asparaginase: asnB (HFELIS_03430).
* L-Aspartate => Fumarate. L-Aspartate <=> Fumarate + Ammonia (R00490, EC 4.3.1.1). Catalysed by aspartate ammonia-lyase: aspA (HFELIS_01740).
* L-Aspartate => N6-(1,2-Dicarboxyethyl)-AMP. GTP + IMP + L-Aspartate <=> GDP + Orthophosphate + N6-(1,2-Dicarboxyethyl)-AMP (R01135, EC 6.3.4.4). Catalysed by adenylosuccinate synthase: purA (HFELIS_14950).
* N6-(1,2-Dicarboxyethyl)-AMP => Fumarate. N6-(1,2-Dicarboxyethyl)-AMP <=> Fumarate + AMP (R01083, EC 4.3.2.2). Catalysed by adenylosuccinate lyase: purB (HFELIS_07830).
* L-Aspartate => N-Carbamoyl-L-aspartate. Carbamoyl phosphate + L-Aspartate <=> Orthophosphate + N-Carbamoyl-L-aspartate (R01397, EC 2.1.3.2). Catalysed by aspartate carbamoyltransferase catalytic subunit: pyrB (HFELIS_11330).

Modules complete in this genome
* GABA (gamma-Aminobutyrate) shunt (M00027)
